A KEGG organism pathway
Organism: Sciurus carolinensis (gray squirrel) (Eukaryotes > Animals > Mammals > Rodents)
The steps and any description are KEGG's general ones. This genome's genes are matched to them by orthology.

Genes
Cdk7 (124987092): cyclin-dependent kinase 7 isoform X1 [K02202; EC 2.7.11.22, 2.7.11.23]
Tbpl2 (124977741): TATA box-binding protein-like 2 [K03120]
Tbp (124988172): TATA-box-binding protein isoform X1 [K03120]
Tbpl1 (124988286): TATA box-binding protein-like 1 [K03120]
Gtf2i (124970387): general transcription factor II-I isoform X1 [K03121]
Gtf2a1l (124963104): TFIIA-alpha and beta-like factor isoform X1 [K03122]
Gtf2a1 (124972577): transcription initiation factor IIA subunit 1 [K03122]
Gtf2a2 (124978219): transcription initiation factor IIA subunit 2 [K03123]
124991587: transcription initiation factor IIA subunit 2-like [K03123]
Gtf2b (124977513): transcription initiation factor IIB [K03124]
Taf1 (124971717): transcription initiation factor TFIID subunit 1 isoform X1 [K03125; EC 2.3.1.48, 2.7.11.1]
Taf12 (124981554): transcription initiation factor TFIID subunit 12 isoform X1 [K03126]
124960376: transcription initiation factor TFIID subunit 13-like [K03127]
124965433: transcription initiation factor TFIID subunit 13 [K03127]
124966534: transcription initiation factor TFIID subunit 13-like [K03127]
Taf13 (124969591): transcription initiation factor TFIID subunit 13-like [K03127]
Taf2 (124961826): transcription initiation factor TFIID subunit 2 isoform X1 [K03128]
Taf4b (124965192): LOW QUALITY PROTEIN: transcription initiation factor TFIID subunit 4B-like [K03129]
Taf4 (124976011): transcription initiation factor TFIID subunit 4-like [K03129]
Taf5l (124961851): TAF5-like RNA polymerase II p300\/CBP-associated factor-associated factor 65 kDa subunit 5L isoform X1 [K03130]
Taf5 (124985921): transcription initiation factor TFIID subunit 5 [K03130]
Taf6l (124958568): TAF6-like RNA polymerase II p300\/CBP-associated factor-associated factor 65 kDa subunit 6L [K03131]
Taf6 (124970190): transcription initiation factor TFIID subunit 6 [K03131]
Taf7l (124971566): transcription initiation factor TFIID subunit 7-like [K03132]
Taf7 (124986935): transcription initiation factor TFIID subunit 7 [K03132]
Taf9b (124972103): transcription initiation factor TFIID subunit 9B isoform X1 [K03133]
124990834: transcription initiation factor TFIID subunit 9B-like [K03133]
Taf10 (124958329): transcription initiation factor TFIID subunit 10 [K03134]
Taf11 (124989777): transcription initiation factor TFIID subunit 11 [K03135]
Gtf2e1 (124992872): general transcription factor IIE subunit 1 [K03136]
Gtf2e2 (124982167): transcription initiation factor IIE subunit beta isoform X1 [K03137]
124963152: general transcription factor IIF subunit 1-like [K03138]
Gtf2f1 (124968765): general transcription factor IIF subunit 1 [K03138]
Gtf2f2 (124984945): general transcription factor IIF subunit 2 [K03139; EC 5.6.2.-]
Gtf2h1 (124958314): general transcription factor IIH subunit 1 [K03141]
Gtf2h2c (124986823): general transcription factor IIH subunit 2 isoform X1 [K03142]
124991643: LOW QUALITY PROTEIN: general transcription factor IIH subunit 2-like [K03142]
Gtf2h3 (124991851): general transcription factor IIH subunit 3 [K03143]
Gtf2h4 (124989533): general transcription factor IIH subunit 4 isoform X1 [K03144]
Ccnh (124987004): cyclin-H [K06634]
Mnat1 (124976935): CDK-activating kinase assembly factor MAT1 [K10842]
124987415: LOW QUALITY PROTEIN: CDK-activating kinase assembly factor MAT1-like [K10842]
Ercc3 (124980937): general transcription and DNA repair factor IIH helicase subunit XPB isoform X1 [K10843; EC 5.6.2.4]
Ercc2 (124966674): general transcription and DNA repair factor IIH helicase subunit XPD isoform X1 [K10844; EC 5.6.2.3]
Gtf2h5 (124989071): general transcription factor IIH subunit 5 isoform X1 [K10845]
Taf9 (124986806): transcription initiation factor TFIID subunit 9 [K14535]
Taf8 (124988185): LOW QUALITY PROTEIN: transcription initiation factor TFIID subunit 8-like [K14649]
Taf3 (124961686): transcription initiation factor TFIID subunit 3 isoform X1 [K14650]
Taf15 (124980003): TATA-binding protein-associated factor 2N [K14651]

The pathway described above: Basal transcription factors - Sciurus carolinensis (gray squirrel)
KEGG pathway ncar03022
Class: Genetic Information Processing > Transcription
